EMBL GEMs Verrucomicrobium spinosum DSM 4136 JCM 18804: Glycolysis / Gluconeogenesis
Organism: Verrucomicrobium spinosum DSM 4136 JCM 18804
25 reactions and 27 genes.
The model file names no subsystems; reactions are grouped by the subsystem or pathway that their identifiers have in BiGG, VMH, KEGG or MetaCyc, so a group may be only a fragment of its pathway.

reaction | equation | compartment | EC | gene rule | PMID
ALCD2y: Alcohol dehydrogenase (ethanol, NADP) | Ethanol + NADP+ ⇌ Acetaldehyde + H+ + NADPH | cytosol | 1.1.1.1, 1.1.1.184, 1.1.1.2 | WP_009959022.1 or WP_009960216.1 | -
ENO: Enolase | D-Glycerate 2-phosphate ⇌ H2O + Phosphoenolpyruvate | cytosol | 4.2.1.11 | WP_009962415.1 | -
PYK: Pyruvate kinase | ADP + H+ + Phosphoenolpyruvate → ATP + Pyruvate | cytosol | 2.7.1.40 | WP_009962263.1 or WP_009965043.1 | -
POR_syn: Pyruvate-ferredoxin oxidoreductase | CoA + Pyruvate + 2 Oxidized ferredoxin → Acetyl-CoA + CO2 + H+ + 2 Reduced ferredoxin | cytosol | 1.2.7.1, 1.2.7.11 | - | -
PPS: Phosphoenolpyruvate synthase | ATP + H2O + Pyruvate → AMP + 2 H+ + Phosphoenolpyruvate + Phosphate | cytosol | 2.7.9.2 | WP_009958744.1 | -
G1PPpp: Glucose-1-phosphatase | D-Glucose 1-phosphate + H2O → D-Glucose + Phosphate | periplasm | 3.1.3.10 | WP_081452737.1 | -
G6PI3: Glucose 6 phosphate isomerase | Beta D glucose 6 phosphate ⇌ D-Fructose 6-phosphate | cytosol | 5.3.1.9 | WP_009962961.1 | -
PFK: Phosphofructokinase | ATP + D-Fructose 6-phosphate → ADP + D-Fructose 1,6-bisphosphate + H+ | cytosol | 2.7.1.11 | WP_009961506.1 | -
FBA: Fructose-bisphosphate aldolase | D-Fructose 1,6-bisphosphate ⇌ Dihydroxyacetone phosphate + Glyceraldehyde 3-phosphate | cytosol | 4.1.2.13 | WP_009962019.1 or WP_029190477.1 | -
TPI: Triose-phosphate isomerase | Dihydroxyacetone phosphate ⇌ Glyceraldehyde 3-phosphate | cytosol | 5.3.1.1 | WP_009962854.1 or WP_029190599.1 | -
GAPD: Glyceraldehyde-3-phosphate dehydrogenase | Glyceraldehyde 3-phosphate + NAD+ + Phosphate ⇌ 3-Phospho-D-glyceroyl phosphate + H+ + NADH | cytosol | 1.2.1.59 | WP_009959700.1 or WP_009961180.1 | -
GAPDi_nadp: Glyceraldehyde-3-phosphate dehydrogenase (NAD(P)+) (phosphorylating) | 3-Phospho-D-glyceroyl phosphate + H+ + NADPH → Glyceraldehyde 3-phosphate + NADP+ + Phosphate | cytosol | 1.2.1.59 | WP_009959700.1 | -
PGK: Phosphoglycerate kinase | 3-Phospho-D-glycerate + ATP ⇌ 3-Phospho-D-glyceroyl phosphate + ADP | cytosol | 2.7.2.3 | WP_029190599.1 | -
FBP: Fructose-bisphosphatase | D-Fructose 1,6-bisphosphate + H2O → D-Fructose 6-phosphate + Phosphate | cytosol | 3.1.3.11 | WP_009958593.1 | -
PGI: Glucose-6-phosphate isomerase | D-Glucose 6-phosphate ⇌ D-Fructose 6-phosphate | cytosol | 5.3.1.9 | WP_009962961.1 | -
GCCc: Glycine-cleavage complex | NAD+ + Dihydrolipolprotein → H+ + NADH + Lipoylprotein | cytosol | 1.8.1.4 | WP_029190928.1 | -
HEX1: Hexokinase (D-glucose:ATP) | ATP + D-Glucose → ADP + D-Glucose 6-phosphate + H+ | cytosol | 2.7.1.2 | WP_009966012.1 | -
PEPCK_re: PEPCK re | GTP + Oxaloacetate → CO2 + GDP + Phosphoenolpyruvate | cytosol | 4.1.1.32 | WP_009964253.1 | -
PGM: Phosphoglycerate mutase | D-Glycerate 2-phosphate ⇌ 3-Phospho-D-glycerate | cytosol | 5.4.2.12 | WP_009958664.1 or WP_009958907.1 or WP_009960801.1 | -
GLBRAN2: 1,4-alpha-glucan branching enzyme (glycogen -> bglycogen) | Glycogen → Branching glycogen | cytosol | 2.4.1.18 | WP_009962912.1 | -
GLCP2: Glycogen phosphorylase | Branching glycogen + Phosphate → D-Glucose 1-phosphate | cytosol | 2.4.1.1 | WP_009962139.1 | -
GLGC: Glucose-1-phosphate adenylyltransferase | ATP + D-Glucose 1-phosphate + H+ → ADPglucose + Diphosphate | cytosol | 2.7.7.27 | WP_009964018.1 or WP_081452737.1 | -
GLCS1: Glycogen synthase (ADPGlc) | ADPglucose → ADP + Glycogen + H+ | cytosol | 2.4.1.21 | WP_009965271.1 | -
GLCP: Glycogen phosphorylase | Glycogen + Phosphate → D-Glucose 1-phosphate | cytosol | - | WP_009962139.1 or WP_009962912.1 | -
GLDBRAN2: Glycogen debranching enzyme (bglycogen -> glycogen) | Branching glycogen → Glycogen | cytosol | 2.4.1.18 | WP_009964358.1 | -